S-methylmethionine cycle

Organism: Vigna radiata
Source: Plant Reactome R-VRA-1119349; GO: S-methylmethionine cycle (GO:0033528)

Inferred computationally, by protein orthology, from the curated rice pathway; names of forms and residue numbers follow that pathway's proteins.

Part of: Amino acid metabolism

Steps in order:

Step 1: S-methyl-L-methionine+L-homocysteine->L-methionine
LHCYS + SMM → L-Met
Location: cytosol
Enzyme or catalyst: Homologues of homocysteine S-methyltransferase protein (LOC_OS12G41390.1), S-adenosylmethionine-homocysteine S-methyltransferase activity (EC 2.1.1.10)
Where:
  LHCYS = L-homocysteine
  SMM = S-methyl-L-methionine zwitterion
  L-Met = L-methionine zwitterion
  Homologues of homocysteine S-methyltransferase protein (LOC_OS12G41390.1) = any of LOC106757067, LOC106769688
Follows, from another pathway: cystathionine beta-lyase (in Methionine biosynthesis II)
Leads to: step 2

Step 2: Methionine S-methyltransferase
L-Met + AdoMet → AdoHcy + SMM
Location: cytosol
Enzyme or catalyst: LOC106775847, methionine S-methyltransferase activity (EC 2.1.1.12)
Where:
  AdoMet = S-adenosyl-L-methionine zwitterion
  AdoHcy = S-adenosyl-L-homocysteine zwitterion
Leads to: step 1

Participating genes (3): LOC106757067, LOC106769688, LOC106775847